# ACVR2A
Organism: Homo sapiens
Evidence: text mining, prediction, high-throughput screens or automatic expansion of pathway diagrams; not curated as such by hand
Identifier: P27037
Protein name: Activin receptor type-2A

Text-mined or predicted regulation:
- Transcription factors without a cited paper, each regulates transcription of ACVR2A: CEBPA, CTCF, E2F4, ESR1, FOXA1, GATA3, HNF4A, TAL1, TFAP2C [PAZAR, DoRothEA confidence D]; ZHX2 [ReMap, DoRothEA confidence D]